(R)-pantothenate biosynthesis in Aquimarina algiphila

Class: Cofactor biosynthesis. Proteins placed by automatic annotation (unreviewed entries).

Sub-pathway: (R)-pantoate from 3-methyl-2-oxobutanoate
Step 1 of 2: 3-methyl-2-oxobutanoate hydroxymethyltransferase (EC 2.1.2.11). Genes: panB (FOF46_09325, A0A554VM42)
  (6R)-5,10-methylene-5,6,7,8-tetrahydrofolate + 3-methyl-2-oxobutanoate + H2O = 2-dehydropantoate + (6S)-5,6,7,8-tetrahydrofolate [RHEA:11824]
Step 2 of 2: 2-dehydropantoate 2-reductase (EC 1.1.1.169). Genes: FOF46_05805 (A0A554VNS8)
  (R)-pantoate + NADP(+) = 2-dehydropantoate + NADPH + H(+) [RHEA:16233]

Sub-pathway: beta-alanine from L-aspartate
Step 1 of 1: aspartate 1-decarboxylase (EC 4.1.1.11). Genes: panD (FOF46_26845, A0A554VC75)
  L-aspartate + H(+) = beta-alanine + CO2 [RHEA:19497]

Sub-pathway: (R)-pantothenate from (R)-pantoate and beta-alanine
Step 1 of 1: pantoate--beta-alanine ligase (AMP-forming) (EC 6.3.2.1). Genes: panC (FOF46_26850, A0A554VCB5)
  (R)-pantoate + beta-alanine + ATP = (R)-pantothenate + AMP + diphosphate + H(+) [RHEA:10912]
